# Cytoskeleton organisation > microfilament network > actin-membrane compartment interaction > NET-type actin-membrane nexus protein families > actin-binding protein (NET3)

Organism: Carica papaya
Source: MapMan bin assignment (PLAZA 5.0)

Genes assigned to this bin (1):
- Cpa.g.sc9.166

Identifier: 20.2.5.1.3
Parent bin: Cytoskeleton organisation > microfilament network > actin-membrane compartment interaction > NET-type actin-membrane nexus protein families
